Fatty acid beta-oxidation in Tepidimonas sediminis

Class: Lipid metabolism. Proteins placed by automatic annotation (unreviewed entries).

Member: 3-hydroxyacyl-CoA dehydrogenase (EC 1.1.1.35). Genes: fadN (Tsedi_01468, A0A554WNS2), fadB (Tsedi_01370, A0A554WPF8)
  a (3S)-3-hydroxyacyl-CoA + NAD(+) = a 3-oxoacyl-CoA + NADH + H(+) [RHEA:22432]
